EMBL GEMs Gordonia rhizosphera NBRC 16068: Glyoxylate and dicarboxylate metabolism
Organism: Gordonia rhizosphera NBRC 16068
3 reactions and 5 genes.
The model file names no subsystems; reactions are grouped by the subsystem or pathway that their identifiers have in BiGG, VMH, KEGG or MetaCyc, so a group may be only a fragment of its pathway.

- Glycolate + O2 -> Glyoxylate + Hydrogen peroxide in the cytosol. Glycolate oxidase (EC 1.1.3.15), encoded by WP_006330313.1 or WP_006334518.1.
- Glyoxylate + H2O + Nicotinamide adenine dinucleotide -> 2 H+ + Nicotinamide adenine dinucleotide - reduced + Oxalate in the cytosol. Glyoxylate oxidase, encoded by WP_006329508.1 or WP_006335175.1.
- Glycine + H2O + O2 -> Glyoxylate + Hydrogen peroxide + Ammonium in the cytosol. Glycine oxidase (EC 1.4.3.19, 1.4.3.3), encoded by WP_085948690.1.